Lipid metabolism > glycerolipid biosynthesis > phosphatidylethanolamine > CDP-ethanolamine pathway > ethanolamine kinase
Phyllostachys edulis, MapMan bin assignment (PLAZA 5.0)

Identifier: 5.2.4.1.2
Parent bin: Lipid metabolism > glycerolipid biosynthesis > phosphatidylethanolamine > CDP-ethanolamine pathway

Genes assigned to this bin (4):
- PH02Gene03059
- PH02Gene30358
- PH02Gene51176
- PH02Gene51178
